AGORA2 Providencia rettgeri Dmel1: Heme synthesis
Organism: Providencia rettgeri Dmel1
8 reactions and 10 genes.
Reactions are grouped by the subsystem they have in other AGORA2 strains.

1. Ferrochelatase, Cytosol (FCLTc)
   Fe2+ + Protoporphyrin → 2 proton + Protoheme  (cytoplasm)
   Genes: OOC_RS16255
   MetaNetX MNXR70157

2. Heme O synthase (HEMEOS), EC 2.5.1.-
   Farnesyl diphosphate + Water + Protoheme → Heme O + Diphosphate  (cytoplasm)
   Genes: OOC_RS17885
   MetaNetX MNXR83103

3. glutamate-1-semialdehyde aminotransferase (G1SAT), EC 5.4.3.8
   L-Glutamate 1-semialdehyde ⇌ 5-Amino-4-oxopentanoate  (cytoplasm)
   Genes: OOC_RS16390
   MetaNetX MNXR2422

4. Porphobilinogen Synthase (PPBNGS), EC 4.2.1.24
   2 5-Amino-4-oxopentanoate → 2 Water + proton + Porphobilinogen  (cytoplasm)
   Genes: OOC_RS11425
   Rhea 24067; KEGG R00036; MetaNetX MNXR103095

5. Hydroxymethylbilane Synthase (HMBS), EC 2.5.1.61, 4.3.1.8
   Water + 4 Porphobilinogen → Hydroxymethylbilane + 4 Ammonium  (cytoplasm)
   Genes: OOC_RS03015
   Rhea 13188; KEGG R00084; MetaNetX MNXR100658

6. Uroporphyrinogen-Iii Synthase (UPP3S), EC 4.2.1.75
   Hydroxymethylbilane → Water + Uroporphyrinogen III  (cytoplasm)
   Genes: OOC_RS03010 or WP_004907326.1 or I6L80_RS08830 or OOC_RS15065
   KEGG R03165; MetaNetX MNXR105139

7. Uroporphyrinogen Decarboxylase (Uroporphyrinogen Iii) (UPPDC1), EC 4.1.1.37
   4 proton + Uroporphyrinogen III → 4 Carbon dioxide + Coproporphyrinogen III  (cytoplasm)
   KEGG R03197; MetaNetX MNXR105140

8. Coproporphyrinogen Oxidase (O2 Required) (CPPPGO), EC 1.3.3.3
   Coproporphyrinogen III + 2 proton + O2 → 2 Carbon dioxide + 2 Water + Protoporphyrinogen IX  (cytoplasm)
   Genes: OOC_RS14340
   Rhea 18260; KEGG R03220; MetaNetX MNXR96880